# Cytoskeleton organisation > plastid movement > motility factor (CHUP)

Organism: Punica granatum
Source: MapMan bin assignment (PLAZA 5.0)

Genes assigned to this bin (1):
- PGR119G2528

Identifier: 20.5.1
Parent bin: Cytoskeleton organisation > plastid movement
